7-cyano-7-deazaguanine biosynthesis in Nitrincola lacisaponensis

Class: Purine metabolism. Proteins placed by automatic annotation (unreviewed entries).

Member: 6-carboxytetrahydropterin synthase (EC 4.1.2.50). Genes: ADINL_2810 (A0A063Y0K9)
  7,8-dihydroneopterin 3'-triphosphate + H2O = 6-carboxy-5,6,7,8-tetrahydropterin + triphosphate + acetaldehyde + 2 H(+) [RHEA:27966]
Member: 7-carboxy-7-deazaguanine synthase (EC 4.3.99.3). Genes: queE (ADINL_2991, A0A063Y1A0)
  6-carboxy-5,6,7,8-tetrahydropterin + H(+) = 7-carboxy-7-carbaguanine + NH4(+) [RHEA:27974]
Member: 7-cyano-7-deazaguanine synthase (EC 6.3.4.20). Genes: queC (ADINL_2851, A0A063Y0V6)
  7-carboxy-7-carbaguanine + NH4(+) + 2 ATP = 7-cyano-7-carbaguanine + 2 AMP + 2 diphosphate + 2 H(+) [RHEA:27982]
